Pathway: Purine metabolism - Mycetohabitans endofungorum B60
KEGG pathway menf00230
Organism: Mycetohabitans endofungorum B60
Projected from a reference pathway through KEGG orthologs, so not all of it need apply to this organism.
Only part of this genome's gene assignments is listed here.
Class: Metabolism > Nucleotide metabolism

Reactions
5'-Phosphoribosyl-N-formylglycinamide => 2-(Formamido)-N1-(5'-phosphoribosyl)acetamidine. ATP + 5'-Phosphoribosyl-N-formylglycinamide + L-Glutamine + H2O <=> ADP + Orthophosphate + 2-(Formamido)-N1-(5'-phosphoribosyl)acetamidine + L-Glutamate (R04463, EC 6.3.5.3). Catalysed by phosphoribosylformylglycinamidine synthase: purL (IHE33_06720).
2-(Formamido)-N1-(5'-phosphoribosyl)acetamidine => Aminoimidazole ribotide. ATP + 2-(Formamido)-N1-(5'-phosphoribosyl)acetamidine <=> ADP + Orthophosphate + Aminoimidazole ribotide (R04208, EC 6.3.3.1). Catalysed by phosphoribosylformylglycinamidine cyclo-ligase: purM (IHE33_02885).
IMP => Inosine. IMP + H2O <=> Inosine + Orthophosphate (R01126, EC 3.1.3.5). Catalysed by 5'/3'-nucleotidase: surE (IHE33_05410).
AMP => Adenosine. AMP + H2O <=> Adenosine + Orthophosphate (R00183, EC 3.1.3.5). Catalysed by 5'/3'-nucleotidase: surE.
Xanthosine 5'-phosphate => GMP. ATP + Xanthosine 5'-phosphate + Ammonia <=> AMP + Diphosphate + GMP (R01230, EC 6.3.5.2). Catalysed by GMP synthase (glutamine-hydrolysing): guaA (IHE33_06285).
Xanthosine 5'-phosphate => GMP. ATP + Xanthosine 5'-phosphate + L-Glutamine + H2O <=> AMP + Diphosphate + GMP + L-Glutamate (R01231, EC 6.3.5.2). Catalysed by GMP synthase (glutamine-hydrolysing): guaA.
GMP => Guanosine. GMP + H2O <=> Guanosine + Orthophosphate (R01227, EC 3.1.3.5). Catalysed by 5'/3'-nucleotidase: surE.
dAMP <=> Deoxyadenosine. dAMP + H2O <=> Deoxyadenosine + Orthophosphate (R02088, EC 3.1.3.5). Catalysed by 5'/3'-nucleotidase: surE.
Adenosine <=> AMP. ATP + Adenosine <=> ADP + AMP (R00185, EC 2.7.1.20). Catalysed by adenosine kinase: IHE33_02460.
Xanthosine 5'-phosphate => Xanthosine. Xanthosine 5'-phosphate + H2O <=> Xanthosine + Orthophosphate (R02719, EC 3.1.3.5). Catalysed by 5'/3'-nucleotidase: surE.
dGMP <=> Deoxyguanosine. dGMP + H2O <=> Deoxyguanosine + Orthophosphate (R01968, EC 3.1.3.5). Catalysed by 5'/3'-nucleotidase: surE.
3'-AMP => Adenosine. 3'-AMP + H2O <=> Adenosine + Orthophosphate (R01562, EC 3.1.3.6). Catalysed by 5'/3'-nucleotidase: surE.
Guanosine 3'-phosphate => Guanosine. Guanosine 3'-phosphate + H2O <=> Guanosine + Orthophosphate (R02148, EC 3.1.3.6). Catalysed by 5'/3'-nucleotidase: surE.
Sulfate => Adenylyl sulfate. ATP + Sulfate <=> Diphosphate + Adenylyl sulfate (R00529, EC 2.7.7.4). Catalysed by sulfate adenylyltransferase subunit 2: cysD (IHE33_03310).

Modules complete in this genome
De novo purine biosynthesis, PRPP + glutamine => IMP (M00048)
